Organism: Davidia involucrata
Source: MapMan bin assignment (PLAZA 5.0)

Eta (1):
Dinv07004

Theta (1):
Dinv30246

Kappa (1):
Dinv15808

Lambda (2):
Dinv30996, Dinv31107

Subgroup 5 (1):
Dinv42201

Zeta heterodimer (2):
Dinv19614, Dinv40301

MapMan bin: DNA damage response > DNA repair polymerase activities
Identifier: 14.2
Parent bin: DNA damage response
Child terms with annotated genes: DNA damage response > DNA repair polymerase activities > DNA polymerase eta (POLH) (1); DNA damage response > DNA repair polymerase activities > DNA polymerase theta (TEB) (1); DNA damage response > DNA repair polymerase activities > DNA polymerase kappa (POLK) (1); DNA damage response > DNA repair polymerase activities > DNA polymerase lambda (POLL) (2); DNA damage response > DNA repair polymerase activities > DNA polymerase (REV1) (1); DNA damage response > DNA repair polymerase activities > DNA polymerase zeta heterodimer (2)
